L-threonine biosynthesis in Luteimonas wenzhouensis

Class: Amino-acid biosynthesis. Proteins placed by automatic annotation (unreviewed entries).

Sub-pathway: L-threonine from L-aspartate
Step 1 of 5: aspartate kinase (EC 2.7.2.4); homoserine dehydrogenase (EC 1.1.1.3). Genes: thrA (FQY79_09920, A0A5C5U084)
  L-aspartate + ATP = 4-phospho-L-aspartate + ADP [RHEA:23776]
  L-homoserine + NAD(+) = L-aspartate 4-semialdehyde + NADH + H(+) [RHEA:15757]
  L-homoserine + NADP(+) = L-aspartate 4-semialdehyde + NADPH + H(+) [RHEA:15761]
Step 2 of 5: aspartate-semialdehyde dehydrogenase (EC 1.2.1.11). Genes: asd (FQY79_03730, A0A5C5U3K3)
  L-aspartate 4-semialdehyde + phosphate + NADP(+) = 4-phospho-L-aspartate + NADPH + H(+) [RHEA:24284]
Step 3 of 5: homoserine dehydrogenase (EC 1.1.1.3). Genes: FQY79_06300 (A0A5C5U5Q3)
  L-homoserine + NAD(+) = L-aspartate 4-semialdehyde + NADH + H(+) [RHEA:15757]
  L-homoserine + NADP(+) = L-aspartate 4-semialdehyde + NADPH + H(+) [RHEA:15761]
Step 4 of 5: homoserine kinase (EC 2.7.1.39). Genes: thrB (FQY79_09915, A0A5C5TYU3)
  L-homoserine + ATP = O-phospho-L-homoserine + ADP + H(+) [RHEA:13985]

Not placed at a step:
Other members. Genes: FQY79_12360 (A0A5C5TVM2)
